SUCO: predicted functional interactions
Reactome functional interaction network. Organism: Homo sapiens.

- SUCO has a predicted functional interaction (classifier score) with TAPT1 (0.94).